Pathway: Butanoate metabolism - Paraburkholderia aromaticivorans
KEGG pathway parb00650
Organism: Paraburkholderia aromaticivorans (Prokaryotes > Bacteria > Betaproteobacteria > Paraburkholderia)
Derived from the reference map by orthology, which does not show that the pathway is active here.
Class: Metabolism > Carbohydrate metabolism

Ketone body biosynthesis, acetyl-CoA => acetoacetate/3-hydroxybutyrate/acetone (module M00088, partly present)
1. Acetyl-CoA <=> Acetoacetyl-CoA. 2 Acetyl-CoA <=> CoA + Acetoacetyl-CoA (R00238, EC 2.3.1.16, 2.3.1.9). Catalysed by acetyl-CoA C-acetyltransferase: CJU94_27560, CJU94_16755, CJU94_25585, CJU94_15355, CJU94_15910, CJU94_15940, CJU94_04245.
2. Acetoacetyl-CoA + Acetyl-CoA => (S)-3-Hydroxy-3-methylglutaryl-CoA. Reaction R01978. No gene is listed for this step.
3. (S)-3-Hydroxy-3-methylglutaryl-CoA => Acetoacetate + Acetyl-CoA. (S)-3-Hydroxy-3-methylglutaryl-CoA <=> Acetyl-CoA + Acetoacetate (R01360, EC 4.1.3.4). Catalysed by hydroxymethylglutaryl-CoA lyase: CJU94_34045, CJU94_22100, CJU94_33465, CJU94_04315.
4. Acetoacetate <=> (R)-3-Hydroxybutanoate. (R)-3-Hydroxybutanoate + NAD+ <=> Acetoacetate + NADH + H+ (R01361, EC 1.1.1.30). Catalysed by 3-hydroxybutyrate dehydrogenase: CJU94_18250, CJU94_24050.
5. From the product of step 3: Acetoacetate => Acetone. Acetoacetate <=> Acetone + CO2 (R01366, EC 4.1.1.4). Catalysed by acetoacetate decarboxylase: CJU94_17225.

GABA (gamma-Aminobutyrate) shunt (module M00027, partly present)
1. L-Glutamate => 4-Aminobutanoate. Reaction R00261. No gene is listed for this step.
2. 4-Aminobutanoate <=> Succinate semialdehyde. 4-Aminobutanoate + 2-Oxoglutarate <=> Succinate semialdehyde + L-Glutamate (R01648, EC 2.6.1.19). Catalysed by 4-aminobutyrate aminotransferase: CJU94_24930.
3. Succinate semialdehyde => Succinate. Succinate semialdehyde + NAD+ + H2O <=> Succinate + NADH + H+ (R00713, EC 1.2.1.16). Catalysed by succinate-semialdehyde dehydrogenase / glutarate-semialdehyde dehydrogenase: CJU94_14320, gabD (CJU94_31925), CJU94_24935, CJU94_26735. Alternatively: Succinate semialdehyde + NADP+ + H2O <=> Succinate + NADPH + H+ (R00714, EC 1.2.1.16, 1.2.1.79). Catalysed by succinate-semialdehyde dehydrogenase / glutarate-semialdehyde dehydrogenase: CJU94_14320, gabD, CJU94_24935, CJU94_26735.

Further reactions
  Acetoacetate <=> Acetoacetyl-CoA. Succinyl-CoA + Acetoacetate <=> Succinate + Acetoacetyl-CoA (R00410, EC 2.8.3.5). Catalysed by 3-oxoacid CoA-transferase subunit A: CJU94_11120; 3-oxoacid CoA-transferase subunit B: CJU94_11125.
  Acetoacetate => Acetoacetyl-CoA. ATP + Acetoacetate + CoA <=> AMP + Diphosphate + Acetoacetyl-CoA (R01357, EC 6.2.1.16). Catalysed by acetoacetyl-CoA synthetase: CJU94_01625.
  Propan-2-ol <=> Acetone. Propan-2-ol + NAD+ <=> Acetone + NADH + H+ (R10703, EC 1.1.1.-). Catalysed by alcohol dehydrogenase: CJU94_13275, CJU94_38175.
  Succinate <=> Fumarate. Quinone + Succinate <=> Hydroquinone + Fumarate (R02164, EC 1.3.5.1). Catalysed by succinate dehydrogenase flavoprotein subunit: CJU94_29190; succinate dehydrogenase iron-sulfur subunit: sdhB (CJU94_29195); succinate dehydrogenase cytochrome b subunit: sdhC (CJU94_29180); succinate dehydrogenase membrane anchor subunit: sdhD (CJU94_29185).
  (R)-Malate <=> Pyruvate. (R)-Malate + NAD+ <=> Pyruvate + CO2 + NADH + H+ (R00215, EC 1.1.1.83). Catalysed by tartrate dehydrogenase/decarboxylase / D-malate dehydrogenase: CJU94_11965, CJU94_31990.
  Pyruvate => (S)-2-Acetolactate. (S)-2-Acetolactate + CO2 <=> 2 Pyruvate (R00226, EC 2.2.1.6). Catalysed by acetolactate synthase I/II/III large subunit: ilvB (CJU94_18620), CJU94_11860, CJU94_05775, CJU94_19095, ilvB (CJU94_01105), CJU94_28355, ilvB (CJU94_24695); acetolactate synthase I/III small subunit: CJU94_18615.
  Butanal => Butanoyl-CoA. Butanal + CoA + NAD+ <=> Butanoyl-CoA + NADH + H+ (R01172, EC 1.2.1.10, 1.2.1.87). Catalysed by acetaldehyde dehydrogenase: CJU94_31725; acetaldehyde/propanal dehydrogenase: CJU94_37875, CJU94_38120.
  Butanoyl-CoA => Crotonoyl-CoA. Butanoyl-CoA + FAD <=> FADH2 + Crotonoyl-CoA (R01175, EC 1.3.8.1). Catalysed by butyryl-CoA dehydrogenase: CJU94_04255.
  Crotonoyl-CoA => Butanoyl-CoA. Butanoyl-CoA + NAD+ <=> Crotonoyl-CoA + NADH + H+ (R01171, EC 1.3.1.44). Catalysed by enoyl-[acyl-carrier protein] reductase / trans-2-enoyl-CoA reductase (NAD+): CJU94_14980.
  Crotonoyl-CoA <=> (S)-3-Hydroxybutanoyl-CoA. (S)-3-Hydroxybutanoyl-CoA <=> Crotonoyl-CoA + H2O (R03026, EC 4.2.1.150, 4.2.1.17). Catalysed by enoyl-CoA hydratase: CJU94_07515; short-chain-enoyl-CoA hydratase: CJU94_34150.
  (S)-3-Hydroxybutanoyl-CoA <=> Acetoacetyl-CoA. (S)-3-Hydroxybutanoyl-CoA + NAD+ <=> Acetoacetyl-CoA + NADH + H+ (R01975, EC 1.1.1.35). Catalysed by 3-hydroxyacyl-CoA dehydrogenase: CJU94_02950, CJU94_15360, CJU94_11250.
  (S)-3-Hydroxybutanoyl-CoA <=> Acetoacetyl-CoA. (S)-3-Hydroxybutanoyl-CoA + NADP+ <=> Acetoacetyl-CoA + NADPH + H+ (R01976, EC 1.1.1.157). Catalysed by 3-hydroxybutyryl-CoA dehydrogenase: CJU94_18385, CJU94_27565, CJU94_29050.
  (R)-3-Hydroxybutanoyl-CoA <=> Acetoacetyl-CoA. (R)-3-Hydroxybutanoyl-CoA + NADP+ <=> Acetoacetyl-CoA + NADPH + H+ (R01977, EC 1.1.1.36). Catalysed by acetoacetyl-CoA reductase: CJU94_27600, CJU94_39090, CJU94_13330, CJU94_15935.
  (R)-3-Hydroxybutanoyl-CoA <=> Poly-beta-hydroxybutyrate. n (R)-3-Hydroxybutanoyl-CoA <=> Poly-beta-hydroxybutyrate + n CoA (R04254, EC 2.3.1.304). Catalysed by poly[(R)-3-hydroxyalkanoate] polymerase subunit PhaC: CJU94_27580, CJU94_15945.
  Poly-beta-hydroxybutyrate <=> (R)-3-((R)-3-Hydroxybutanoyloxy)butanoate. Poly-beta-hydroxybutyrate + H2O <=> Poly[(R)-3-hydroxybutanoate]x + (R)-3-((R)-3-Hydroxybutanoyloxy)butanoate (R05118, EC 3.1.1.75). Catalysed by poly(3-hydroxybutyrate) depolymerase: CJU94_19145, CJU94_29065.
  (R)-3-((R)-3-Hydroxybutanoyloxy)butanoate <=> (R)-3-Hydroxybutanoate. (R)-3-((R)-3-Hydroxybutanoyloxy)butanoate + H2O <=> 2 (R)-3-Hydroxybutanoate (R00048, EC 3.1.1.22). Catalysed by hydroxybutyrate-dimer hydrolase: CJU94_32465.
  4-Hydroxybutanoic acid <=> Succinate semialdehyde. 4-Hydroxybutanoic acid + NAD+ <=> Succinate semialdehyde + NADH + H+ (R01644, EC 1.1.1.61). Catalysed by 4-hydroxybutyrate dehydrogenase: CJU94_10860.
  Maleic acid <=> Fumarate (R01087, EC 5.2.1.1). Catalysed by maleate isomerase: CJU94_11795.
  Succinyl-CoA <=> Succinate. Succinyl-CoA + Acetate <=> Acetyl-CoA + Succinate (R10343, EC 2.8.3.18). Catalysed by succinyl-CoA:acetate CoA-transferase: CJU94_20410.
